Gluconeogenesis in Nitritalea halalkaliphila LW7

Class: Carbohydrate biosynthesis. Proteins placed by automatic annotation (unreviewed entries).

Member: pyruvate, water dikinase (EC 2.7.9.2). Genes: A3SI_13322 (I5C0N8)
  pyruvate + ATP + H2O = phosphoenolpyruvate + AMP + phosphate + 2 H(+) [RHEA:11364]
Member: glucose-6-phosphate isomerase (EC 5.3.1.9). Genes: pgi (A3SI_12339, I5C1X9)
  alpha-D-glucose 6-phosphate = beta-D-fructose 6-phosphate [RHEA:11816]
Member: triose-phosphate isomerase (EC 5.3.1.1). Genes: tpiA (A3SI_07869, I5C5T6)
  D-glyceraldehyde 3-phosphate = dihydroxyacetone phosphate [RHEA:18585]
Member: pyruvate carboxylase (EC 6.4.1.1). Genes: A3SI_11664 (I5C2G4)
  hydrogencarbonate + pyruvate + ATP = oxaloacetate + ADP + phosphate + H(+) [RHEA:20844]
